Pathway: Non-homologous end-joining - Paucimonas lemoignei
KEGG pathway plg03450
Organism: Paucimonas lemoignei (Prokaryotes > Bacteria > Betaproteobacteria > Paucimonas)
Derived from the reference map by orthology, which does not show that the pathway is active here.
Class: Genetic Information Processing > Replication and repair

Nonhomologous end joining (NHEJ) eliminates DNA double-strand breaks (DSBs) by direct ligation. NHEJ involves binding of the KU heterodimer to double-stranded DNA ends, recruitment of DNA-PKcs (MRX complex in yeast), processing of ends, and recruitment of the DNA ligase IV (LIG4)-XRCC4 complex, which brings about ligation. A recent study shows that bacteria accomplish NHEJ using just two proteins (Ku and DNA ligase), whereas eukaryotes require many factors. NHEJ repairs DSBs at all stages of the cell cycle, bringing about the ligation of two DNA DSBs without the need for sequence homology, and so is error-prone.

## Genes
- ligD (NCTC10937_02207): ATP-dependent DNA ligase [K01971; EC 6.5.1.1]
- NCTC10937_01897: KU domain protein [K10979]
